Organism: Rattus norvegicus (translated from human by orthology)

Regulation collected from pathway and interaction resources:
- A6KIJ0 activates [this gene product] [HPRD, HPRD-phos, PhosphoPoint, PhosphoSite, RLIMS-P, Sparser, Wang, iPTMnet, phosphoELM; PMID 12446680, 19245811, 19854136]
- Cdk11b inhibits (majority of sources) or activates [this gene product] [HPRD, PhosphoSite, REACH, SIGNOR, SPIKE, iPTMnet, phosphoELM; PMID 12446680, 19245811, 19854136]
- Mtor activates [this gene product] [HINT, HPRD, Lit-BM-17, Wang; PMID 16541103, 32131492]
- Fbxo33 inhibits [this gene product] [SIGNOR; PMID 18354498]
- Signalling regulators without a cited paper, each activates [this gene product]: Eif5, Mlst8, Rptor [Wang]
- Signalling regulators without a cited paper, each acts on [this gene product]: Trim24 [PhosphoPoint]
- A0A0G2JSI8 regulates transcription of [this gene product] [HTRIdb; PMID 20610535]
- Binding partners, no direction known: A0A0G2K700 [HPRD, SPIKE; PMID 16169070]; A6HRK0 [BioGRID, DOMINO, HINT, IntAct, Lit-BM-17, SPIKE; PMID 19073596, 18354498]; Eef1a1 [HPRD, SPIKE; PMID 16169070]; Eef1a1l1 [HPRD, SPIKE; PMID 16169070]; Eef1a1l2 [HPRD, SPIKE; PMID 16169070]; Eif3a [HINT, IntAct, SPIKE, Wang; PMID 17353931, 23623729, 24396066, 25171412, 32680882, 32883864, 33289941, 33961781, 35489072, 37802027, 38287194, 38641729, 17145710]; Eif3b [HINT, IntAct, SPIKE, Wang; PMID 18599441, 18628297, 19245811, 24396066, 33961781, 35271311]; Eif3c [HINT, Wang; PMID 23623729, 24396066, 32680882, 32883864, 33289941, 33961781, 35489072, 37802027, 38287194, 38641729]; Eif3d [HINT, InnateDB, Wang; PMID 23623729, 33961781, 18628297]; Eif3e [HINT, Wang; PMID 23623729, 32680882, 32883864, 33289941, 33961781, 35489072, 37802027, 38641729]; Eif3g [HINT, Wang; PMID 33961781, 35271311]; Eif3h [DIP, HINT, IntAct, Wang; PMID 18599441, 23623729, 19615732, 25171412, 32680882, 32883864, 33289941, 33961781, 35489072, 37802027, 38287194, 38641729]; Eif3k [HINT, Wang; PMID 23623729, 25171412, 32680882, 32883864, 33289941, 33961781, 35489072, 37802027, 38287194, 38641729]; Eif3l [HINT, Wang; PMID 23623729, 32680882, 32883864, 33289941, 33961781, 35489072, 37802027, 38287194, 38641729]; Eif3m [DIP, HINT, HPRD, HuRI, IntAct, Lit-BM-17, SPIKE, Wang; PMID 18599441, 23623729, 32680882, 32883864, 33289941, 33961781, 35489072, 37802027, 38287194, 38641729, 16169070, 25416956, 32296183, 17403899, 19615732, 26186194, 17145710]; Gle1 [HINT, Lit-BM-17, SPIKE; PMID 18724935, 24243016]; Hax1 [HPRD, SPIKE; PMID 16189514]; Ptn [HPRD, SPIKE; PMID 16169070, 16713569]; Smad9 [HPRD, SPIKE; PMID 15231748, 16189514]; Tsc1 [InnateDB, SPIKE; PMID 17355907]; Ubc [HINT, SPIKE; PMID 18354498, 19073596]

Target: Eif3f
Identifier: D4AC36